L-cysteine biosynthesis in Methylobacterium variabile

Class: Amino-acid biosynthesis. Proteins placed by automatic annotation (unreviewed entries).

Sub-pathway: L-cysteine from L-serine
Step 1 of 2: serine O-acetyltransferase (EC 2.3.1.30). Genes: VQ02_17785 (A0A0J6SND8), VQ02_15535 (A0A0J6SSN5)
  L-serine + acetyl-CoA = O-acetyl-L-serine + CoA [RHEA:24560]
